A KEGG organism pathway
Organism: Bradyrhizobium commune (Prokaryotes > Bacteria > Alphaproteobacteria > Bradyrhizobium)
Genes are placed on KEGG's reference pathway by orthology. The organism may not use every step.

[Reaction sequence 1 (genes listed for only part of it)]
(1) Phenylacetic acid => Phenylacetyl-CoA. ATP + Phenylacetic acid + CoA <=> AMP + Diphosphate + Phenylacetyl-CoA (R02539, EC 6.2.1.30). Catalysed by phenylacetate-CoA ligase: paaF (IC761_24905).
(2) Phenylacetyl-CoA => 2-(1,2-Epoxy-1,2-dihydrophenyl)acetyl-CoA. Phenylacetyl-CoA + Oxygen + NADPH + H+ <=> 2-(1,2-Epoxy-1,2-dihydrophenyl)acetyl-CoA + H2O + NADP+ (R09838, EC 1.14.13.149). Catalysed by ring-1,2-phenylacetyl-CoA epoxidase subunit PaaA: paaA (IC761_24935); ring-1,2-phenylacetyl-CoA epoxidase subunit PaaB: paaB (IC761_24930); ring-1,2-phenylacetyl-CoA epoxidase subunit PaaC: paaC (IC761_24925); ring-1,2-phenylacetyl-CoA epoxidase subunit PaaD: paaJ (IC761_24920); ring-1,2-phenylacetyl-CoA epoxidase subunit PaaE: paaK (IC761_24915).
(3) 2-(1,2-Epoxy-1,2-dihydrophenyl)acetyl-CoA <=> 2-Oxepin-2(3H)-ylideneacetyl-CoA (R09837, EC 5.3.3.18). Catalysed by 2-(1,2-epoxy-1,2-dihydrophenyl)acetyl-CoA isomerase: IC761_24680, IC761_28595, IC761_03275.
(4) 2-Oxepin-2(3H)-ylideneacetyl-CoA => 3-Oxo-5,6-dehydrosuberyl-CoA semialdehyde. Reaction R09836. No gene is listed for this step.
(5) 3-Oxo-5,6-dehydrosuberyl-CoA semialdehyde => 3-Oxo-5,6-dehydrosuberyl-CoA. Reaction R09820. No gene is listed for this step.
(6) 3-Oxo-5,6-dehydrosuberyl-CoA => 5-Carboxy-2-pentenoyl-CoA. 3-Oxo-5,6-dehydrosuberyl-CoA + CoA <=> 5-Carboxy-2-pentenoyl-CoA + Acetyl-CoA (R09839, EC 2.3.1.223). Catalysed by 2-(1,2-epoxy-1,2-dihydrophenyl)acetyl-CoA isomerase: IC761_24680, IC761_28595, IC761_03275.
(7) 5-Carboxy-2-pentenoyl-CoA => (3S)-3-Hydroxyadipyl-CoA. 5-Carboxy-2-pentenoyl-CoA + H2O <=> (3S)-3-Hydroxyadipyl-CoA (R06942, EC 4.2.1.17). Catalysed by enoyl-CoA hydratase: IC761_24260.
(8) (3S)-3-Hydroxyadipyl-CoA => 3-Oxoadipyl-CoA. (3S)-3-Hydroxyadipyl-CoA + NAD+ <=> 3-Oxoadipyl-CoA + NADH + H+ (R06941, EC 1.1.1.157). Catalysed by 3-hydroxybutyryl-CoA dehydrogenase: IC761_33055, IC761_10390, IC761_11305.
(9) 3-Oxoadipyl-CoA => Succinyl-CoA. Reaction R00829. No gene is listed for this step.

[Further reactions]
* trans-Cinnamate => cis-3-(3-Carboxyethenyl)-3,5-cyclohexadiene-1,2-diol. trans-Cinnamate + Oxygen + NADH + H+ <=> cis-3-(3-Carboxyethenyl)-3,5-cyclohexadiene-1,2-diol + NAD+ (R06783, EC 1.14.12.19). Catalysed by 3-phenylpropionate/trans-cinnamate dioxygenase ferredoxin reductase component: IC761_25185.
* trans-3-Hydroxycinnamate => trans-2,3-Dihydroxycinnamate. trans-3-Hydroxycinnamate + Oxygen + NADH + H+ <=> trans-2,3-Dihydroxycinnamate + H2O + NAD+ (R06787, EC 1.14.13.127). Catalysed by 3-(3-hydroxy-phenyl)propionate hydroxylase: IC761_02545.
* 3-(3-Hydroxyphenyl)propanoic acid => 3-(2,3-Dihydroxyphenyl)propanoate. 3-(3-Hydroxyphenyl)propanoic acid + Oxygen + NADH + H+ <=> 3-(2,3-Dihydroxyphenyl)propanoate + H2O + NAD+ (R06786, EC 1.14.13.127). Catalysed by 3-(3-hydroxy-phenyl)propionate hydroxylase: IC761_02545.
* Phenylpropanoate => cis-3-(Carboxy-ethyl)-3,5-cyclo-hexadiene-1,2-diol. Phenylpropanoate + Oxygen + NADH + H+ <=> cis-3-(Carboxy-ethyl)-3,5-cyclo-hexadiene-1,2-diol + NAD+ (R06782, EC 1.14.12.19). Catalysed by 3-phenylpropionate/trans-cinnamate dioxygenase ferredoxin reductase component: IC761_25185.
* Phenylacetyl-CoA => Phenylacetic acid. Phenylacetyl-CoA + H2O <=> Phenylacetic acid + CoA (R09840, EC 3.1.2.-). Catalysed by acyl-CoA thioesterase: paaI (IC761_24910).
* Phenyllactate <=> Phenylpyruvate. Phenyllactate + NAD+ <=> Phenylpyruvate + NADH + H+ (R01370, EC 1.1.1.237). Catalysed by hydroxycarboxylate dehydrogenase B: IC761_24805.
* Phenylpyruvate <=> L-Phenylalanine. L-Phenylalanine + 2-Oxoglutarate <=> Phenylpyruvate + L-Glutamate (R00694, EC 2.6.1.1, 2.6.1.9). Catalysed by aspartate aminotransferase: IC761_30360, IC761_31190; histidinol-phosphate aminotransferase: IC761_32950.
* D-Phenylalanine => Phenylpyruvate. D-Phenylalanine + H2O + Quinone <=> Phenylpyruvate + Ammonia + Hydroquinone (R01374, EC 1.4.5.1). Catalysed by D-amino-acid dehydrogenase: IC761_28630, IC761_07745.
* Phenylpyruvate => 2-Hydroxyphenylacetate. Phenylpyruvate + Oxygen <=> 2-Hydroxyphenylacetate + CO2 (R01372, EC 1.13.11.27). Catalysed by 4-hydroxyphenylpyruvate dioxygenase: hppD (IC761_02580).
* D-Phenylalanine <=> Phenylpyruvate. D-Phenylalanine + 2-Oxoglutarate <=> Phenylpyruvate + D-Glutamate (R01582, EC 2.6.1.21). Catalysed by D-alanine transaminase: IC761_32135.
* 2-Phenylacetamide => Phenylacetic acid. 2-Phenylacetamide + H2O <=> Phenylacetic acid + Ammonia (R02540, EC 3.5.1.4). Catalysed by amidase: IC761_29240, IC761_24820, IC761_33580, IC761_35150, IC761_02775, IC761_02975, IC761_08270, IC761_10800.
* L-Phenylalanine => 2-Phenylacetamide. L-Phenylalanine + Oxygen <=> 2-Phenylacetamide + CO2 (R00698, EC 1.11.1.21). Catalysed by catalase-peroxidase: katG (IC761_00265).
* L-Phenylalanine => Phenethylamine. L-Phenylalanine <=> Phenethylamine + CO2 (R00699, EC 4.1.1.28). Catalysed by aromatic-L-amino-acid/L-tryptophan decarboxylase: IC761_12410.
* Phenethylamine <=> Phenylacetaldehyde. Phenethylamine + Oxygen + H2O <=> Phenylacetaldehyde + Ammonia + Hydrogen peroxide (R02613, EC 1.4.3.21, 1.4.3.4). Catalysed by monoamine oxidase: IC761_01465; primary-amine oxidase: IC761_30480.
* Phenyllactate <=> Phenylpyruvate. Phenyllactate + NADP+ <=> Phenylpyruvate + NADPH + H+ (R01371, EC 1.1.1.237). Catalysed by hydroxycarboxylate dehydrogenase B: IC761_24805.

The pathway described above: Phenylalanine metabolism - Bradyrhizobium commune
KEGG pathway bcou00360
Class: Metabolism > Amino acid metabolism
